DTTP biosynthesis in Chitinimonas taiwanensis DSM 18899

Class: Pyrimidine metabolism. Proteins placed by automatic annotation (unreviewed entries).

Member: thymidylate synthase (EC 2.1.1.45). Genes: thyA (SAMN02745887_00595, A0A1K2H749)
  dUMP + (6R)-5,10-methylene-5,6,7,8-tetrahydrofolate = 7,8-dihydrofolate + dTMP [RHEA:12104]
